Glycerophospholipid metabolism - Desulfocurvibacter africanus subsp. africanus
KEGG pathway daf00564
Organism: Desulfocurvibacter africanus subsp. africanus (Prokaryotes > Bacteria > Thermodesulfobacteriota > Desulfocurvibacter)
Genes are placed on KEGG's reference pathway by orthology. The organism may not use every step.
Only part of this genome's gene assignments is listed here.
Class: Metabolism > Lipid metabolism

## Reactions
  sn-Glycerol 3-phosphate <=> Glycerone phosphate. sn-Glycerol 3-phosphate + NAD+ <=> Glycerone phosphate + NADH + H+ (R00842, EC 1.1.1.94). Catalysed by glycerol-3-phosphate dehydrogenase (NAD(P)+): Desaf_1778.
  sn-Glycerol 3-phosphate <=> Glycerone phosphate. sn-Glycerol 3-phosphate + NADP+ <=> Glycerone phosphate + NADPH + H+ (R00844, EC 1.1.1.94). Catalysed by glycerol-3-phosphate dehydrogenase (NAD(P)+): Desaf_1778.
  Ethanolamine <=> Acetaldehyde. Ethanolamine <=> Acetaldehyde + Ammonia (R00749, EC 4.3.1.7). Catalysed by ethanolamine ammonia-lyase large subunit: Desaf_0425.
  Phosphatidylglycerophosphate => Phosphatidylglycerol. Phosphatidylglycerophosphate + H2O <=> Phosphatidylglycerol + Orthophosphate (R02029, EC 3.1.3.27). Catalysed by phosphatidylglycerophosphatase A: Desaf_3799.
  CDP-diacylglycerol + Phosphatidylglycerol => Cardiolipin. Phosphatidylglycerol + CDP-diacylglycerol <=> Cardiolipin + CMP (R02030, EC 2.7.8.41). Catalysed by cardiolipin synthase (CMP-forming): Desaf_2993.
